L-tryptophan biosynthesis in Nocardia aurantiaca

Class: Amino-acid biosynthesis. Proteins placed by automatic annotation (unreviewed entries).

Sub-pathway: L-tryptophan from chorismate
Step 1 of 5: anthranilate synthase (EC 4.1.3.27). Genes: trpE (GLP40_14170, A0A6I3KWT1)
  chorismate + L-glutamine = anthranilate + pyruvate + L-glutamate + H(+) [RHEA:21732]
Step 2 of 5: anthranilate phosphoribosyltransferase (EC 2.4.2.18). Genes: trpD (GLP40_14880, A0A6I3L053)
  N-(5-phospho-beta-D-ribosyl)anthranilate + diphosphate = 5-phospho-alpha-D-ribose 1-diphosphate + anthranilate [RHEA:11768]
Step 3 of 5: phosphoribosylanthranilate isomerase (EC 5.3.1.24). Genes: trpF (GLP40_14885, A0A6I3KWM6)
  N-(5-phospho-beta-D-ribosyl)anthranilate = 1-(2-carboxyphenylamino)-1-deoxy-D-ribulose 5-phosphate [RHEA:21540]
Step 4 of 5: indole-3-glycerol-phosphate synthase (EC 4.1.1.48). Genes: trpC (GLP40_14160, A0A6I3L233)
  1-(2-carboxyphenylamino)-1-deoxy-D-ribulose 5-phosphate + H(+) = (1S,2R)-1-C-(indol-3-yl)glycerol 3-phosphate + CO2 + H2O [RHEA:23476]
Step 5 of 5: tryptophan synthase (EC 4.2.1.20). Genes: trpA (GLP40_14150, A0A6I3KWC1), trpB (GLP40_14155, A0A6I3KYB9), trpB (GLP40_24340, A0A6I3L5Z1)
  (1S,2R)-1-C-(indol-3-yl)glycerol 3-phosphate + L-serine = D-glyceraldehyde 3-phosphate + L-tryptophan + H2O [RHEA:10532]
